Fatty Acid Degradation in Polaromonas naphthalenivorans CJ2
Subsystem of EMBL GEMs Polaromonas naphthalenivorans CJ2, a genome-scale metabolic model of Polaromonas naphthalenivorans CJ2. It holds 3 reactions and 5 genes.
The model file names no subsystems; reactions are grouped by the subsystem or pathway that their identifiers have in BiGG, VMH, KEGG or MetaCyc, so a group may be only a fragment of its pathway.

- Crotonoyl-CoA + H+ + Nicotinamide adenine dinucleotide - reduced => Butanoyl-CoA + Nicotinamide adenine dinucleotide in the cytosol. Acyl-CoA dehydrogenase (butanoyl-CoA) (EC 1.3.99.2), encoded by WP_011799977.1 or WP_011801516.1 or WP_011802080.1.
- H+ + Trans-Hex-2-enoyl-CoA + Nicotinamide adenine dinucleotide - reduced => Hexanoyl-CoA (n-C6:0CoA) + Nicotinamide adenine dinucleotide in the cytosol. Acyl-CoA dehydrogenase (hexanoyl-CoA) (EC 1.3.1.44), encoded by WP_011801516.1 or WP_011802080.1.
- ATP + Coenzyme A + Tetradecanoate (n-C14:0) => AMP + Diphosphate + Tetradecanoyl-CoA (n-C14:0CoA) in the cytosol. Fatty acid  CoA ligase  tetradecanoate, encoded by WP_011799892.1 or WP_011802245.1.